Galactose metabolism in Prosthecobacter vanneervenii

Class: Carbohydrate metabolism. Proteins placed by automatic annotation (unreviewed entries).

Member: UDP-glucose 4-epimerase (EC 5.1.3.2). Genes: HNQ65_004936 (A0A7W7YFP6)
  UDP-alpha-D-glucose = UDP-alpha-D-galactose [RHEA:22168]
